Taurine and hypotaurine metabolism - Ralstonia pickettii DTP0602
KEGG pathway rpj00430
Organism: Ralstonia pickettii DTP0602 (Prokaryotes > Bacteria > Betaproteobacteria > Ralstonia)
The steps and any description are KEGG's general ones. This genome's genes are matched to them by orthology.
Class: Metabolism > Metabolism of other amino acids

## Phosphate acetyltransferase-acetate kinase pathway, acetyl-CoA => acetate (module M00579, complete in this genome)
1. Acetyl-CoA <=> Acetyl phosphate. Acetyl-CoA + Orthophosphate <=> CoA + Acetyl phosphate (R00230, EC 2.3.1.8). Catalysed by phosphate acetyltransferase: N234_27770, N234_31025.
2. Acetyl phosphate <=> Acetate. ATP + Acetate <=> ADP + Acetyl phosphate (R00315, EC 2.7.2.1). Catalysed by acetate kinase: N234_27775.

## Further reactions
* L-Cysteate => Taurine. L-Cysteate <=> Taurine + CO2 (R01682, EC 4.1.1.15). Catalysed by glutamate decarboxylase: N234_37255.
* Sulfoacetaldehyde => Acetyl phosphate + Sulfite. Sulfoacetaldehyde + Orthophosphate <=> Acetyl phosphate + Sulfite (R05651, EC 2.3.3.15). Catalysed by sulfoacetaldehyde acetyltransferase: N234_31020.
* Sulfoacetate => Sulfoacetyl-CoA. Sulfoacetate + CoA + ATP <=> Sulfoacetyl-CoA + AMP + Diphosphate (R13030, EC 6.2.1.-). Catalysed by sulfoacetate-CoA ligase: N234_15550.
* Sulfoacetyl-CoA => Sulfoacetaldehyde. Sulfoacetaldehyde + CoA + NADP+ <=> Sulfoacetyl-CoA + NADPH + H+ (R09557, EC 1.2.1.81). Catalysed by sulfoacetaldehyde dehydrogenase: N234_15545.
* L-Glutamate => 2-Oxoglutarate. L-Glutamate + NAD+ + H2O <=> 2-Oxoglutarate + Ammonia + NADH + H+ (R00243, EC 1.4.1.2). Catalysed by glutamate dehydrogenase: N234_06785.
* Taurine => Sulfoacetaldehyde. Taurine + H2O + 2 Ferricytochrome c <=> Sulfoacetaldehyde + Ammonia + 2 Ferrocytochrome c + 2 H+ (R01685, EC 1.4.2.-). Catalysed by taurine dehydrogenase small subunit: N234_31130; taurine dehydrogenase large subunit: N234_31135.
* Taurine => 5-L-Glutamyl-taurine. (5-L-Glutamyl)-peptide + Taurine <=> Peptide + 5-L-Glutamyl-taurine (R01687, EC 2.3.2.2). Catalysed by gamma-glutamyltranspeptidase / glutathione hydrolase: N234_05165, N234_15675, N234_22765, N234_30575.
* L-Alanine <=> Pyruvate. L-Alanine + NAD+ + H2O <=> Pyruvate + Ammonia + NADH + H+ (R00396, EC 1.4.1.1). Catalysed by alanine dehydrogenase: N234_08590.
* 3-Sulfino-L-alanine => Hypotaurine. 3-Sulfino-L-alanine <=> Hypotaurine + CO2 (R02466, EC 4.1.1.15). Catalysed by glutamate decarboxylase: N234_37255.

## Compounds on the reference map, across all species
Pyruvate; Acetyl-CoA; L-Glutamate; 2-Oxoglutarate; Acetate; L-Alanine; Acetaldehyde; Sulfite; L-Cysteine; Acetyl phosphate; Taurine; L-Cysteate; Hypotaurine; Sulfoacetaldehyde; 3-Sulfino-L-alanine; Cysteamine; Taurocyamine; N-Phosphotaurocyamine; Taurocholate; 2-Hydroxyethanesulfonate; 5-L-Glutamyl-taurine; Aminoacetaldehyde; Sulfoacetate; Sulfoacetyl-CoA

## Modules complete in this genome
* Phosphate acetyltransferase-acetate kinase pathway, acetyl-CoA => acetate (M00579)

## Related pathways
* Cysteine and methionine metabolism; Cyanoamino acid metabolism; Glutathione metabolism; Pyruvate metabolism; Sulfur metabolism
